DUMP biosynthesis in Setaria viridis

Class: Pyrimidine metabolism. Proteins placed by automatic annotation (unreviewed entries).

Sub-pathway: dUMP from dCTP (dUTP route)
Step 2 of 2: dUTP diphosphatase (EC 3.6.1.23). Genes: SEVIR_9G143500v2 (A0A4U6SVP6)
  dUTP + H2O = dUMP + diphosphate + H(+) [RHEA:10248]
